Organism: Glycine max
Source: MapMan bin assignment (MapMan store resource 533)

Component (1):
- LOC100816096 (cytoplasmic tRNA 2-thiolation protein 1-like)

Component (2):
- glyma.19g139200
- LOC100804325 (cytoplasmic tRNA 2-thiolation protein 2)

MapMan bin: RNA processing > RNA modification > tRNA maturation > tRNA thiolation CTU1-URM1 pathway > CTU1-CTU2 tRNA thiouridylase complex
Identifier: 16.2.4.13.4
Parent bin: RNA processing > RNA modification > tRNA maturation > tRNA thiolation CTU1-URM1 pathway
Child terms with annotated genes: RNA processing > RNA modification > tRNA maturation > tRNA thiolation CTU1-URM1 pathway > CTU1-CTU2 tRNA thiouridylase complex > component CTU1 (1); RNA processing > RNA modification > tRNA maturation > tRNA thiolation CTU1-URM1 pathway > CTU1-CTU2 tRNA thiouridylase complex > component CTU2 (2)
